Organism: Oryza sativa Japonica Group
Source: MapMan bin assignment (MapMan store resource 541)

Synthase (1):
- LOC4340176 (tetrahydroanabasine acetyltransferase)

Scopolin-hydrolizing beta-glycosyl hydrolase (1):
LOC4325106

MapMan bin: Nutrient uptake > transition metal homeostasis > uptake systems > chelation-based strategy > iron-mobilizing coumarin biosynthesis
Identifier: 25.4.1.2.2
Parent bin: Nutrient uptake > transition metal homeostasis > uptake systems > chelation-based strategy
Child terms with annotated genes: Nutrient uptake > transition metal homeostasis > uptake systems > chelation-based strategy > iron-mobilizing coumarin biosynthesis > coumarin synthase (COSY) (1); Nutrient uptake > transition metal homeostasis > uptake systems > chelation-based strategy > iron-mobilizing coumarin biosynthesis > scopolin-hydrolizing beta-glycosyl hydrolase (BGLU42) (1)
